EMBL GEMs Legionella geestiana ATCC 49504, a genome-scale metabolic model of Legionella geestiana ATCC 49504: subsystems with one or two reactions
The model file names no subsystems; reactions are grouped by the subsystem or pathway that their identifiers have in BiGG, VMH, KEGG or MetaCyc, so a group may be only a fragment of its pathway.

Benzoate degradation
1. 3-oxoadipyl-CoA thiolase (3OXCOAT), EC 2.3.1.174
   CoA + 3-Oxoadipyl-CoA -> Acetyl-CoA + Succinyl-CoA  (cytosol)
   Genes: WP_028386131.1

Propanoate metabolism
1. Acetyl-CoA synthase (propionate) (ACS2), EC 6.2.1.17
   ATP + CoA + Propionate (n-C3:0) -> AMP + Propanoyl-CoA + Diphosphate  (cytosol)
   Genes: WP_082635036.1
2. (S)-Methylmalonate semialdehyde:NAD+ oxidoreductase (CoA-propanoylating) (MMTSAO), EC 1.2.1.27
   CoA + NAD+ + (S)-Methylmalonate semialdehyde -> CO2 + NADH + Propanoyl-CoA  (cytosol)
   Genes: WP_028385646.1

Purine metabolism
1. AICART2, EC 6.3.4.23
   5-Amino-1-(5-Phospho-D-ribosyl)imidazole-4-carboxamide + ATP + Formate -> ADP + 5-Formamido-1-(5-phospho-D-ribosyl)imidazole-4-carboxamide + Phosphate  (cytosol)

IMP Biosynthesis
1. Phosphoribosylaminoimidazole carboxylase (AIRCr), EC 4.1.1.21
   5-amino-1-(5-phospho-D-ribosyl)imidazole + CO2 <-> 5-amino-1-(5-phospho-D-ribosyl)imidazole-4-carboxylate + H+  (cytosol)

Amino Acid Metabolism
1. L-alanine dehydrogenase (ALAD_L), EC 1.4.1.1
   L-Alanine + H2O + NAD+ -> H+ + NADH + Ammonium + Pyruvate  (cytosol)
   Genes: WP_028387024.1

Redox Metabolism
1. Peroxidase (multiple substrates) (PRDX), EC 1.11.1.7
   Hydrogen peroxide + Methanol -> Formaldehyde + 2 H2O  (cytosol)
2. Aldehyde dehydrogenase  formaldehyde  NAD (ALDD1), EC 1.2.1.46
   Formaldehyde + H2O + NAD+ -> Formate + 2 H+ + NADH  (cytosol)
   Genes: WP_028385910.1

Ubiquinone Biosynthesis
1. S-adenosylmethione:2-demthylmenaquinone methyltransferase (menaquinone 8) (AMMQT8)
   2-Demethylmenaquinone 8 + S-Adenosyl-L-methionine + H+ -> S-Adenosyl-L-homocysteine + Menaquinol 8  (cytosol)

Aromatic Compound degradation
1. Benzoylsuccinyl-CoA thiolase (BSCT)
   CoA + 4 H+ + O-Succinylbenzoyl-CoA <-> Succinyl-CoA + Benzoyl-CoA  (cytosol)
2. Succinyl:benzoate CoA transferase (SUCBZT1)
   4 H+ + Succinyl-CoA + Benzoate <-> Succinate + Benzoyl-CoA  (cytosol)

Butanoate metabolism
1. R R  butanediol dehydrogenase (BTDD_RR), EC 1.1.1.4
   NAD+ + R R 2 3 Butanediol <-> H+ + NADH + R Acetoin  (cytosol)
   Genes: WP_028386231.1
2. HCO3 equilibration reaction (HCO3E), EC 4.2.1.1
   CO2 + H2O <-> H+ + Bicarbonate  (cytosol)
   Genes: WP_028385721.1 or WP_028386325.1 (can also be spontaneous)

Glycine, serine and threonine metabolism
1. L-cysteine (CYS), EC 4.2.1.22
   Hydrogen sulfide + L-Serine -> L-Cysteine + H2O  (cytosol)
2. Dihydrolipoamide dehydrogenase (LPD5)
   NAD+ + Dihydrolipoyl carrier protein LarG -> H+ + NADH + Lipoyl carrier protein LarG  (cytosol)

Phenylacetyl-CoA pathway
1. 1,2-Dihydroxy-1,2-dihydrophenylacetyl-CoA Hydratase/Isomerase/Ketothiolase complex (DHPACCOAHIT)
   CoA + 2 H2O + 1,2-Dihydroxy-1,2-dihydrophenylacetyl-CoA -> (3S)-3-Hydroxyadipyl-CoA + Acetyl-CoA + H+ + H2  (cytosol)

Riboflavin metabolism
1. GTP cyclohydrolase II (GTPCII)
   GTP + 3 H2O -> Formate + 2 H+ + Diphosphate + 2 5 Diamino 6 hydroxy 4 5 phosphoribosylamino pyrimidine  (cytosol)
   Genes: WP_035902627.1
2. Diaminohydroxyphosphoribosylaminopyrimidine deaminase (DHPPDA)
   H+ + H2O + 2 5 Diamino 6 hydroxy 4 5 phosphoribosylamino pyrimidine -> 5-Amino-6-(5'-phosphoribosylamino)uracil + Ammonium  (cytosol)
   Genes: WP_028386967.1

Tetrahydrobiopterin
1. 6,7-dihydropteridine reductase (DHPR), EC 1.5.1.34
   H+ + NADH + 6,7-Dihydrobiopterin -> NAD+ + Tetrahydrobiopterin  (cytosol)

Polyprenyl Metabolism
1. Decaprenyl synthase (DPPS), EC 2.5.1.91
   Farnesyl diphosphate + 7 Isopentenyl diphosphate -> 7 Diphosphate + All trans Decaprenyl diphosphate  (cytosol)
   Genes: WP_028386289.1
2. Undecaprenyl-diphosphate synthase (UDPDPS)
   Isopentenyl diphosphate + All trans Decaprenyl diphosphate -> Diphosphate + Undecaprenyl diphosphate  (cytosol)
   Genes: WP_028386289.1

Valine, leucine and isoleucine degradation
1. 3-hydroxyacyl-CoA dehydratase (3-hydroxyisobutyryl-CoA) (mitochondria) (ECOAH12), EC 4.2.1.17
   H2O + 2-Methylprop-2-enoyl-CoA -> (S)-3-Hydroxyisobutyryl-CoA  (cytosol)

Respiratory chain
1. FRDO, EC 1.18.1.2
   NADP+ + Reduced ferredoxin <-> H+ + NADPH + Oxidized ferredoxin  (cytosol)
   Genes: WP_028387391.1 and WP_028387392.1

Central Metabolism
1. Glycerol-3-phosphate dehydrogenase (FAD) (G3PD), EC 1.1.99.5
   FAD + Glycerol 3-phosphate -> Dihydroxyacetone phosphate + FADH2  (cytosol)
   Genes: WP_028386163.1

Membrane Metabolism
1. GGLUCT2
   5 L Glutamyl L alanine -> L-Alanine + 5-Oxoproline  (cytosol)

Galactose metabolism
1. Beta-glucuronidase (tryptophanyl) (GLCAASE3)
   H2O + Tryptophanyl-beta-D-glucuronide -> D-Glucuronate + H+ + L-Tryptophan  (cytosol)
2. Glucuronosyltransferase (tryptophanyl) (GLCURT)
   L-Tryptophan + UDP-D-glucuronate <-> UDP + Tryptophanyl-beta-D-glucuronide  (cytosol)

Putative Transporters
1. 4-aminobutyrate/glutamate antiport (GLUABUTt7)
   4-Aminobutanoate [cytosol] + L-Glutamate [extracellular space] <-> L-Glutamate [cytosol] + 4-Aminobutanoate [extracellular space]
   Genes: WP_028386794.1

Glyoxylate and dicarboxylate metabolism
1. Glyoxylate dehydrogenase (GLXO3r), EC 1.2.3.5
   Glyoxylate + H2O + O2 -> H+ + Hydrogen peroxide + Oxalate  (cytosol)
   Genes: WP_028385973.1

Nitrogen metabolism
1. GLYCL 2 (GLYCL_2), EC 2.1.2.10
   CO2 + 5,10-Methylenetetrahydrofolate + NADH + Ammonium -> Glycine + NAD+ + 5,6,7,8-Tetrahydrofolate  (cytosol)
   Genes: WP_028385637.1
2. Carboxylic acid dissociation (H2CO3D)
   CO2 + H2O <-> Carbonic acid  (cytosol)
   Genes: WP_028386325.1

Glutathione metabolism
1. Glutathione peridoxase (GTHPi), EC 1.11.1.9
   2 Reduced glutathione + Hydrogen peroxide -> Oxidized glutathione + 2 H2O  (cytosol)
   Genes: WP_065230372.1
2. 5-Oxoproline amidohydrolase (ATP-hydrolysing) (ir) (OPAH), EC 3.5.2.9
   ATP + 2 H2O + 5-Oxoproline -> ADP + L-Glutamate + H+ + Phosphate  (cytosol)

Other Amino Acid Metabolism
1. G glutamyltransferase (GTMLT), EC 2.3.2.2
   L-Alanine + Reduced glutathione -> Cys-Gly + 5 L Glutamyl L alanine  (cytosol)
   Genes: WP_035901595.1

Terpenoid backbone biosynthesis
1. Hydroxymethylglutaryl-CoA lyase (HMGL), EC 4.1.3.4
   Hydroxymethylglutaryl CoA -> Acetoacetate + Acetyl-CoA  (cytosol)
   Genes: WP_028386989.1

Anaplerotic Pathway
1. Lactate dehydrogenase (LACD)
   Menaquinol 8 + 2 Pyruvate + Dihydrolipoyl carrier protein LarG <-> 2 D-Lactate + Menaquinone 8 + Lipoyl carrier protein LarG  (cytosol)

Nucleotide Metabolism
1. 5-Methylcytosine aminohydrolase (MCSNAH), EC 3.5.4.1
   H+ + H2O + 5-Methylcytosine <-> Ammonium + Thymine  (cytosol)
   Genes: WP_051550984.1

Inositol phosphate metabolism
1. Myo Inositol 1 phosphate synthase (MI1PS), EC 5.5.1.4
   D-Glucose 6-phosphate -> 1D-myo-Inositol 1-phosphate  (cytosol)

1 2 Propanediol Catabolism
1. Methylmalonate-semialdehyde dehydrogenase (propanol) (MMSAD2), EC 1.2.1.87
   CoA + NAD+ + Propanal <-> H+ + NADH + Propanoyl-CoA  (cytosol)
   Genes: WP_028385646.1

Inositol Metabolism
1. Methylmalonate-semialdehyde dehydrogenase (malonic semialdehyde) (MMSAD3), EC 1.2.1.27
   CoA + Malonate semialdehyde + NAD+ -> Acetyl-CoA + CO2 + NADH  (cytosol)
   Genes: WP_028385646.1

Energy Metabolism
1. NADH dehydrogenase (NADHDH)
   3 H+ [cytosol] + NADH [cytosol] + Ubiquinone [cytosol] -> NAD+ [cytosol] + 2 H+ [extracellular space] + Ubiquinol [cytosol]
   Genes: WP_028387275.1

Other
1. Ammomnium proton dissociation (NH3c)
   H+ + Ammonia <-> Ammonium  (cytosol)
   Genes: none (spontaneous)

Biomass and maintenance functions
1. Nucleoside-triphosphatase (ATP) (NTP1), EC 3.6.4.9
   ATP + H2O -> ADP + H+ + Phosphate  (cytosol)
   Genes: WP_028386349.1 or WP_028387325.1 or WP_028387497.1 or WP_051550828.1
2. ATP maintenance requirement (ATPM), EC 3.6.1.15, 3.6.1.3, 3.6.1.5
   ATP + H2O -> ADP + H+ + Phosphate  (cytosol)
   Genes: none (spontaneous)

Nitrite metabolism
1. NTRARz
   Nitrate + Reduced thioredoxin -> H2O + Nitrite + Oxidized thioredoxin  (cytosol)
   Genes: WP_028386210.1

Photorespiration/Glyoxylate Degredation
1. Oxalate decarboxylase (OXADC), EC 4.1.1.2
   H+ + Oxalate -> CO2 + Formate  (cytosol)
   Genes: WP_051550820.1

Gluconeogenesis
1. Pyruvate dehydrogenase (lipoamide) (PDHa), EC 1.2.4.1
   H+ + Pyruvate + Lipoamide -> CO2 + S-Acetyldihydrolipoamide  (cytosol)
   Genes: WP_028387354.1
2. Pyruvate dehydrogenase (dihydrolipoamide) reversible (PDHbr), EC 2.3.1.12
   CoA + S-Acetyldihydrolipoamide <-> Acetyl-CoA + Dihydrolipoamide  (cytosol)
   Genes: WP_028387353.1

Phenylalanine metabolism
1. Phenylacetyl-CoA oxygenase/reductase (PHACOAOR)
   H2 + O2 + Phenylacetyl-CoA -> 1,2-Dihydroxy-1,2-dihydrophenylacetyl-CoA  (cytosol)

Homogentisate Pathway
1. L-Phenylalanine,tetrahydrobiopterin:oxygen oxidoreductase (4-hydroxylating) Phenylalanine, tyrosine and tryptophan biosynthesis EC:1.14.16.1 (PHETHPTOX)
   O2 + L-Phenylalanine + Tetrahydrobiopterin -> H2O + L-Tyrosine + 6,7-Dihydrobiopterin  (cytosol)
   Genes: WP_028386583.1

Respiration
1. Polyphosphate kinase (PPK2r)
   ATP + Diphosphate -> ADP + Inorganic triphosphate  (cytosol)
   Genes: WP_028387245.1

Vitamin B6 metabolism
1. Pyridoxine oxidase (PYDXNO), EC 1.4.3.5
   O2 + Pyridoxine -> Hydrogen peroxide + Pyridoxal  (cytosol)
   Genes: WP_028386663.1

Pyridoxine Metabolism
1. Pyridoxal oxidase (PYDXO), EC 1.4.3.5
   2 Hydrogen peroxide + Pyridoxamine -> 2 H2O + Ammonium + 0.5 O2 + Pyridoxal  (cytosol)
   Genes: WP_028386663.1

Fructose and mannose metabolism
1. D sorbitol dehydrogenase  D fructose producing (SBTD_D2), EC 1.1.1.15
   NAD+ + D-Sorbitol -> D-Fructose + H+ + NADH  (cytosol)
   Genes: WP_028386231.1

Secondary transporters
1. D sorbitol transport in via proton symport (SBTt2)
   H+ [extracellular space] + D-Sorbitol [extracellular space] -> H+ [cytosol] + D-Sorbitol [cytosol]

Phosphate and sulfur
1. Sulfite reductase  NADPH2 (SULR_1), EC 1.8.1.2
   4 H+ + 3 NADPH + Sulfite -> 3 H2O + Hydrogen sulfide + 3 NADP+  (cytosol)

Sulfur metabolism
1. Thiosulfate Reductase (TSULR3e), EC 2.8.1.3
   2 Reduced glutathione + Thiosulfate <-> Oxidized glutathione + Hydrogen sulfide + Sulfite  (cytosol)
2. Sulfite reductase (ferredoxin dependent) (SULR3)
   8 H+ + Sulfite + 3 Ferredoxin (reduced form 4:2) -> 3 H2O + Hydrogen sulfide + 3 Ferredoxin (oxidized form 4:2)  (cytosol)

Cofactor and Prosthetic Group Metabolism
1. Hydrogen peroxide reductase (thioredoxin) (THIORDXi), EC 1.11.1.16
   Hydrogen peroxide + Reduced thioredoxin -> 2 H2O + Oxidized thioredoxin  (cytosol)
   Genes: WP_065230372.1 or (WP_028386162.1 and WP_028386726.1) or (WP_028386202.1 and WP_028386726.1)

Thiamine metabolism
1. Thiaminase (TMN), EC 3.5.99.2
   H2O + Thiamin -> 4-Amino-5-hydroxymethyl-2-methylpyrimidine + 4-Methyl-5-(2-hydroxyethyl)-thiazole + H+  (cytosol)
   Genes: WP_028385766.1

Tryptophan metabolism
1. Tryptophan transaminase (TRPTA), EC 2.6.1.27
   2-Oxoglutarate + L-Tryptophan <-> L-Glutamate + Indolepyruvate  (cytosol)
   Genes: WP_028387198.1